Pathway: Riboflavin metabolism - Caulobacter flavus
KEGG pathway cfh00740
Organism: Caulobacter flavus (Prokaryotes > Bacteria > Alphaproteobacteria > Caulobacter)
The steps and any description are KEGG's general ones. This genome's genes are matched to them by orthology.
Class: Metabolism > Metabolism of cofactors and vitamins

Riboflavin biosynthesis, plants and bacteria, GTP => riboflavin/FMN/FAD (module M00125, partly present):
Step 1: GTP => 2,5-Diamino-6-(5-phospho-D-ribosylamino)pyrimidin-4(3H)-one. GTP + 4 H2O <=> Formate + 2,5-Diamino-6-(5-phospho-D-ribosylamino)pyrimidin-4(3H)-one + 2 Orthophosphate (R00425, EC 3.5.4.25). Catalysed by 3,4-dihydroxy 2-butanone 4-phosphate synthase / GTP cyclohydrolase II: C1707_21740.
Step 2: 2,5-Diamino-6-(5-phospho-D-ribosylamino)pyrimidin-4(3H)-one => 5-Amino-6-(5'-phosphoribosylamino)uracil. 2,5-Diamino-6-(5-phospho-D-ribosylamino)pyrimidin-4(3H)-one + H2O <=> 5-Amino-6-(5'-phosphoribosylamino)uracil + Ammonia (R03459, EC 3.5.4.26). Catalysed by diaminohydroxyphosphoribosylaminopyrimidine deaminase / 5-amino-6-(5-phosphoribosylamino)uracil reductase: ribD (C1707_21750).
Step 3: 5-Amino-6-(5'-phosphoribosylamino)uracil => 5-Amino-6-(5'-phospho-D-ribitylamino)uracil. 5-Amino-6-(5'-phospho-D-ribitylamino)uracil + NADP+ <=> 5-Amino-6-(5'-phosphoribosylamino)uracil + NADPH + H+ (R03458, EC 1.1.1.193). Catalysed by diaminohydroxyphosphoribosylaminopyrimidine deaminase / 5-amino-6-(5-phosphoribosylamino)uracil reductase: ribD.
Step 4: 5-Amino-6-(5'-phospho-D-ribitylamino)uracil => 5-Amino-6-(1-D-ribitylamino)uracil. Reaction R07280. No gene is listed for this step.
Step 5: New starting compound: D-Ribulose 5-phosphate => L-3,4-Dihydroxybutan-2-one 4-phosphate. D-Ribulose 5-phosphate <=> L-3,4-Dihydroxybutan-2-one 4-phosphate + Formate (R07281, EC 4.1.99.12). Catalysed by 3,4-dihydroxy 2-butanone 4-phosphate synthase / GTP cyclohydrolase II: C1707_21740.
Step 6: 5-Amino-6-(1-D-ribitylamino)uracil + L-3,4-Dihydroxybutan-2-one 4-phosphate => 6,7-Dimethyl-8-(D-ribityl)lumazine. 5-Amino-6-(1-D-ribitylamino)uracil + L-3,4-Dihydroxybutan-2-one 4-phosphate <=> 6,7-Dimethyl-8-(D-ribityl)lumazine + 2 H2O + Orthophosphate (R04457, EC 2.5.1.78). Catalysed by 6,7-dimethyl-8-ribityllumazine synthase: ribH (C1707_21735), C1707_22375.
Step 7: 6,7-Dimethyl-8-(D-ribityl)lumazine => Riboflavin. 2 6,7-Dimethyl-8-(D-ribityl)lumazine <=> Riboflavin + 5-Amino-6-(1-D-ribitylamino)uracil (R00066, EC 2.5.1.9). Catalysed by riboflavin synthase: C1707_21745.
Step 8: Riboflavin => FMN. ATP + Riboflavin <=> ADP + FMN (R00549, EC 2.7.1.26). Catalysed by riboflavin kinase / FMN adenylyltransferase: C1707_10695.
Step 9: FMN => FAD. ATP + FMN <=> Diphosphate + FAD (R00161, EC 2.7.7.2). Catalysed by riboflavin kinase / FMN adenylyltransferase: C1707_10695.

Further reactions:
  FMN => Riboflavin. FMN + H2O <=> Riboflavin + Orthophosphate (R00548, EC 3.1.3.2). Catalysed by 4-phytase / acid phosphatase: C1707_14850; acid phosphatase (class A): C1707_05240, C1707_06830.
  Dimethylallyl phosphate + Reduced FMN => Prenylated FMNH2. Dimethylallyl phosphate + Reduced FMN <=> Prenylated FMNH2 + Orthophosphate (R11225, EC 2.5.1.129). Catalysed by flavin prenyltransferase: C1707_00560.

Compounds on the reference map, across all species:
FAD; GTP; FMN; D-Ribulose 5-phosphate; Dimethylallyl diphosphate; Riboflavin; Ribitol; Reduced riboflavin; 5-Amino-6-(5'-phosphoribosylamino)uracil; 2,5-Diamino-6-(5-phospho-D-ribosylamino)pyrimidin-4(3H)-one; FADH2; Prenol; Lumichrome; Reduced FMN; Dimethylbenzimidazole; 6,7-Dimethyl-8-(D-ribityl)lumazine; 5-Amino-6-(5'-phospho-D-ribitylamino)uracil; 5-Amino-6-(1-D-ribitylamino)uracil; 7-Hydroxy-6-methyl-8-ribityllumazine; L-3,4-Dihydroxybutan-2-one 4-phosphate; 2-Amino-5-formylamino-6-(5-phospho-D-ribosylamino)pyrimidin-4(3H)-one; 2,5-Diamino-6-(5-phospho-D-ribitylamino)pyrimidin-4(3H)-one; Dimethylallyl phosphate; Prenylated FMNH2

Related pathways:
  Pentose phosphate pathway; Pentose and glucuronate interconversions; Purine metabolism; Porphyrin metabolism; Terpenoid backbone biosynthesis
